# Treponema pallidum Japan345

Carbohydrate-active enzymes of this genome, by CAZy family (locus or protein name [GenBank protein]).
Taxonomy ID: 160
Lineage: cellular organisms; Bacteria; Pseudomonadati; Spirochaetota; Spirochaetia; Treponematales; Treponemataceae; Treponema
Glycoside Hydrolases (GH) in 5 proteins; GlycosylTransferases (GT) in 5 proteins; Carbohydrate-Binding Modules (CBM) in 7 proteins

GH23 (1): KD959_00210 [QUL09898.1]
GH23+CBM50+CBM50 (1): KD959_03110 [QUL09502.1]
GH57 (2): KD959_00760 [QUL09997.1]; KD959_01775 [QUL10167.1]
GH63 (1): KD959_04615 [QUL09768.1]
GT26 (1): KD959_01410 [QUL10106.1]
GT28 (1): KD959_02600 (MurG) [QUL10308.1]
GT51 (1): KD959_03535 [QUL09573.1]
GT119 (2): KD959_02480 (RodA) [QUL10291.1]; KD959_01920 (FtsW) [QUL10193.1]
CBM50 (4): KD959_01315 [QUL10091.1]; KD959_00205 [QUL09897.1]; KD959_00800 [QUL10005.1]; KD959_03540 [QUL10362.1]
CBM50+CBM50 (2): KD959_04295 [QUL09713.1]; KD959_02195 [QUL10243.1]